S-adenosyl-L-methionine biosynthesis in Panaeolus cyanescens

Class: Amino-acid biosynthesis. Proteins placed by automatic annotation (unreviewed entries).

Sub-pathway: S-adenosyl-L-methionine from L-methionine
Step 1 of 1: methionine adenosyltransferase (EC 2.5.1.6). Genes: CVT24_011517 (A0A409VMG8)
  L-methionine + ATP + H2O = S-adenosyl-L-methionine + phosphate + diphosphate [RHEA:21080]

Not placed at a step:
Other members. Genes: CVT24_005996 (A0A409YDZ1)
